# Photosynthesis > photophosphorylation > chlororespiration > NADH dehydrogenase-like (NDH) complex > subcomplex B

Organism: Solanum tuberosum
Source: MapMan bin assignment (PLAZA 5.0)

Photosynthesis > photophosphorylation > chlororespiration > NADH dehydrogenase-like (NDH) complex > subcomplex B > component PnsB1/NDF1 (1):
- LOC102593855 (photosynthetic NDH subunit of subcomplex B 1, chloroplastic)

Photosynthesis > photophosphorylation > chlororespiration > NADH dehydrogenase-like (NDH) complex > subcomplex B > component PnsB2/NDF2 (1):
LOC102593344

Photosynthesis > photophosphorylation > chlororespiration > NADH dehydrogenase-like (NDH) complex > subcomplex B > component PnsB3/NDF4 (1):
- LOC102582039 (photosynthetic NDH subunit of subcomplex B 3, chloroplastic)

Photosynthesis > photophosphorylation > chlororespiration > NADH dehydrogenase-like (NDH) complex > subcomplex B > component PnsB4/NDF6 (1):
- LOC102584759 (photosynthetic NDH subunit of subcomplex B 4, chloroplastic)

Photosynthesis > photophosphorylation > chlororespiration > NADH dehydrogenase-like (NDH) complex > subcomplex B > component PnsB5/NDH18 (1):
- LOC102588849 (photosynthetic NDH subunit of subcomplex B 5, chloroplastic)

Identifier: 1.1.8.1.3
Parent bin: Photosynthesis > photophosphorylation > chlororespiration > NADH dehydrogenase-like (NDH) complex
Child terms with annotated genes: Photosynthesis > photophosphorylation > chlororespiration > NADH dehydrogenase-like (NDH) complex > subcomplex B > component PnsB1/NDF1 (1); Photosynthesis > photophosphorylation > chlororespiration > NADH dehydrogenase-like (NDH) complex > subcomplex B > component PnsB2/NDF2 (1); Photosynthesis > photophosphorylation > chlororespiration > NADH dehydrogenase-like (NDH) complex > subcomplex B > component PnsB3/NDF4 (1); Photosynthesis > photophosphorylation > chlororespiration > NADH dehydrogenase-like (NDH) complex > subcomplex B > component PnsB4/NDF6 (1); Photosynthesis > photophosphorylation > chlororespiration > NADH dehydrogenase-like (NDH) complex > subcomplex B > component PnsB5/NDH18 (1)
